Pathway: Cysteine and methionine metabolism - Bifidobacterium actinocoloniiforme
KEGG pathway bact00270
Organism: Bifidobacterium actinocoloniiforme (Prokaryotes > Bacteria > Actinomycetota > Bifidobacterium)
The steps and any description are KEGG's general ones. This genome's genes are matched to them by orthology.
Class: Metabolism > Amino acid metabolism

Cysteine and methionine are sulfur-containing amino acids. Cysteine is synthesized from serine through different pathways in different organism groups. In bacteria and plants, cysteine is converted from serine (via acetylserine) by transfer of hydrogen sulfide. In animals, methionine-derived homocysteine is used as sulfur source and its condensation product with serine (cystathionine) is converted to cysteine. Cysteine is metabolized to pyruvate in multiple routes. Methionine is an essential amino acid, which animals cannot synthesize. In bacteria and plants, methionine is synthesized from aspartate. S-Adenosylmethionine (SAM), synthesized from methionine and ATP, is a methyl group donor in many important transfer reactions including DNA methylation for regulation of gene expression. SAM may also be used to regenerate methionine in the methionine salvage pathway.

Cysteine biosynthesis, methionine => cysteine (module M00609, partly present):
Step 1: L-Methionine => S-Adenosyl-L-methionine. Orthophosphate + Diphosphate + S-Adenosyl-L-methionine <=> ATP + L-Methionine + H2O (R00177, EC 2.5.1.6). Catalysed by S-adenosylmethionine synthetase: AB656_03545.
Step 2: S-Adenosyl-L-methionine => S-Adenosyl-L-homocysteine. Reaction R10404. No gene is listed for this step.
Step 3: S-Adenosyl-L-homocysteine => S-Ribosyl-L-homocysteine. S-Adenosyl-L-homocysteine + H2O <=> S-Ribosyl-L-homocysteine + Adenine (R00194, EC 3.2.2.9). Catalysed by adenosylhomocysteine nucleosidase: AB656_06770.
Step 4: S-Ribosyl-L-homocysteine => L-Homocysteine. S-Ribosyl-L-homocysteine <=> (S)-4,5-Dihydroxypentane-2,3-dione + L-Homocysteine (R01291, EC 4.4.1.21). Catalysed by S-ribosylhomocysteine lyase: AB656_03690.
Step 5: L-Homocysteine => L-Cystathionine. Reaction R10305. No gene is listed for this step.
Step 6: L-Cystathionine <=> L-Cysteine. Reaction R01001. No gene is listed for this step.

Further reactions:
- 5'-Methylthioadenosine => 5-Methylthio-D-ribose. 5'-Methylthioadenosine + H2O <=> Adenine + 5-Methylthio-D-ribose (R01401, EC 3.2.2.9). Catalysed by adenosylhomocysteine nucleosidase: AB656_06770.
- 5'-Methylthioadenosine => S-Methyl-5-thio-D-ribose 1-phosphate. 5'-Methylthioadenosine + Orthophosphate <=> Adenine + S-Methyl-5-thio-D-ribose 1-phosphate (R01402, EC 2.4.2.28). Catalysed by purine-nucleoside/S-methyl-5'-thioadenosine phosphorylase / adenosine deaminase: AB656_06750.
- L-Cystathionine => L-Homocysteine. L-Cystathionine + H2O <=> L-Homocysteine + Ammonia + Pyruvate (R01286, EC 4.4.1.13). Catalysed by cysteine-S-conjugate beta-lyase: AB656_00705, AB656_01690.
- L-Homocysteine => L-Methionine. 5-Methyltetrahydropteroyltri-L-glutamate + L-Homocysteine <=> Tetrahydropteroyltri-L-glutamate + L-Methionine (R04405, EC 2.1.1.14). Catalysed by 5-methyltetrahydropteroyltriglutamate--homocysteine methyltransferase: AB656_02415.
- 2-Oxobutanoate <=> (S)-2-Aminobutanoate. (S)-2-Aminobutanoate + 2-Oxoglutarate <=> 2-Oxobutanoate + L-Glutamate (R10991, EC 2.6.1.42). Catalysed by branched-chain amino acid aminotransferase: AB656_02460.
- L-Cysteine <=> Pyruvate. L-Cysteine + H2O <=> Hydrogen sulfide + Pyruvate + Ammonia (R00782, EC 4.4.1.13). Catalysed by cysteine-S-conjugate beta-lyase: AB656_00705, AB656_01690.
- Mercaptopyruvate => 3-Mercaptolactate. 3-Mercaptolactate + NAD+ <=> Mercaptopyruvate + NADH + H+ (R03104, EC 1.1.1.27). Catalysed by L-lactate dehydrogenase: AB656_00910.
- L-Cystine => Thiocysteine. L-Cystine + H2O <=> Pyruvate + Ammonia + Thiocysteine (R02408, EC 4.4.1.13). Catalysed by cysteine-S-conjugate beta-lyase: AB656_00705, AB656_01690.
- L-Serine => Dehydroalanine. L-Serine <=> Dehydroalanine + H2O (R00590, EC 4.3.1.17). Catalysed by L-serine dehydratase: AB656_04590, AB656_04595.
